Glycolysis in Thiorhodococcus mannitoliphagus

Class: Carbohydrate degradation. Proteins placed by automatic annotation (unreviewed entries).

Sub-pathway: D-glyceraldehyde 3-phosphate and glycerone phosphate from D-glucose
Step 2 of 4: glucose-6-phosphate isomerase (EC 5.3.1.9). Genes: pgi (G3480_16600, A0A6P1DUY7)
  alpha-D-glucose 6-phosphate = beta-D-fructose 6-phosphate [RHEA:11816]
Step 3 of 4: diphosphate--fructose-6-phosphate 1-phosphotransferase (EC 2.7.1.90). Genes: pfp (G3480_13435, A0A6P1DVV4)
  beta-D-fructose 6-phosphate + diphosphate = beta-D-fructose 1,6-bisphosphate + phosphate + H(+) [RHEA:13613]
Step 4 of 4: fructose-bisphosphate aldolase (EC 4.1.2.13). Genes: G3480_05565 (A0A6P1DSW1), G3480_20785 (A0A6P1E2I3)
  beta-D-fructose 1,6-bisphosphate = D-glyceraldehyde 3-phosphate + dihydroxyacetone phosphate [RHEA:14729]

Sub-pathway: D-glyceraldehyde 3-phosphate from glycerone phosphate
Step 1 of 1: triose-phosphate isomerase (EC 5.3.1.1). Genes: tpiA (G3480_11485, A0A6P1DRP1)
  D-glyceraldehyde 3-phosphate = dihydroxyacetone phosphate [RHEA:18585]

Sub-pathway: pyruvate from D-glyceraldehyde 3-phosphate
Step 2 of 5: phosphoglycerate kinase (EC 2.7.2.3). Genes: pgk (G3480_05555, A0A6P1DVS1)
  (2R)-3-phosphoglycerate + ATP = (2R)-3-phospho-glyceroyl phosphate + ADP [RHEA:14801]
Step 3 of 5: phosphoglycerate mutase (2,3-diphosphoglycerate-dependent) (EC 5.4.2.11); phosphoglycerate mutase (2,3-diphosphoglycerate-independent) (EC 5.4.2.12). Genes: gpmI (G3480_18320, A0A6P1DZQ4)
  (2R)-2-phosphoglycerate = (2R)-3-phosphoglycerate [RHEA:15901]
Step 4 of 5: phosphopyruvate hydratase (EC 4.2.1.11). Genes: eno (G3480_07720, A0A6P1DRN1)
  (2R)-2-phosphoglycerate = phosphoenolpyruvate + H2O [RHEA:10164]
Step 5 of 5: pyruvate kinase (EC 2.7.1.40). Genes: pyk (G3480_03655, A0A6P1DNA9), pyk (G3480_05560, A0A6P1DVX1)
  pyruvate + ATP = phosphoenolpyruvate + ADP + H(+) [RHEA:18157]
